Selenocysteinyl-tRNA(Sec) biosynthesis in Postia placenta MAD-698-R-SB12

Class: Aminoacyl-tRNA biosynthesis. Proteins placed by automatic annotation (unreviewed entries).

Other members. Genes: POSPLADRAFT_1185904 (A0A1X6MMG0), POSPLADRAFT_1051055 (A0A1X6NE36)
